L-threonine biosynthesis in Micrococcus terreus

Class: Amino-acid biosynthesis. Proteins placed by automatic annotation (unreviewed entries).

Sub-pathway: L-threonine from L-aspartate
Step 1 of 5: aspartate kinase (EC 2.7.2.4). Genes: SAMN04487966_10790 (A0A1I7MNF0)
  L-aspartate + ATP = 4-phospho-L-aspartate + ADP [RHEA:23776]
Step 2 of 5: aspartate-semialdehyde dehydrogenase (EC 1.2.1.11). Genes: asd (SAMN04487966_10186, A0A1I7ME37)
  L-aspartate 4-semialdehyde + phosphate + NADP(+) = 4-phospho-L-aspartate + NADPH + H(+) [RHEA:24284]
Step 3 of 5: homoserine dehydrogenase (EC 1.1.1.3). Genes: SAMN04487966_102251 (A0A1I7MH27)
  L-homoserine + NAD(+) = L-aspartate 4-semialdehyde + NADH + H(+) [RHEA:15757]
  L-homoserine + NADP(+) = L-aspartate 4-semialdehyde + NADPH + H(+) [RHEA:15761]
Step 4 of 5: homoserine kinase (EC 2.7.1.39). Genes: thrB (SAMN04487966_102249, A0A1I7MH54)
  L-homoserine + ATP = O-phospho-L-homoserine + ADP + H(+) [RHEA:13985]
Step 5 of 5: threonine synthase (EC 4.2.3.1). Genes: SAMN04487966_102250 (A0A1I7MH73)
  O-phospho-L-homoserine + H2O = L-threonine + phosphate [RHEA:10840]
